L-phenylalanine biosynthesis in Clostridium pasteurianum BC1

Class: Amino-acid biosynthesis. Proteins placed by automatic annotation (unreviewed entries).

Sub-pathway: phenylpyruvate from prephenate
Step 1 of 1: prephenate dehydratase (EC 4.2.1.51). Genes: Clopa_3986 (R4KAJ8)
  prephenate + H(+) = 3-phenylpyruvate + CO2 + H2O [RHEA:21648]
